A KEGG organism pathway
Organism: Cicer arietinum (chickpea) (Eukaryotes > Plants > Eudicots > Pea family)
Derived from the reference map by orthology, which does not show that the pathway is active here.

[Reaction sequence 1]
1. Uracil <=> 5,6-Dihydrouracil. 5,6-Dihydrouracil + NADP+ <=> Uracil + NADPH + H+ (R00978, EC 1.3.1.2). Catalysed by dihydropyrimidine dehydrogenase (NADP+): 101500819.
2. 5,6-Dihydrouracil <=> 3-Ureidopropionate. 5,6-Dihydrouracil + H2O <=> 3-Ureidopropionate (R02269, EC 3.5.2.2). Catalysed by dihydropyrimidinase: 101502714.
3. 3-Ureidopropionate <=> beta-Alanine. 3-Ureidopropionate + H2O <=> beta-Alanine + CO2 + Ammonia (R00905, EC 3.5.1.6). Catalysed by beta-ureidopropionase: 101511688.
4. New starting compound: Thymine => (R)-5,6-Dihydrothymine. (R)-5,6-Dihydrothymine + NADP+ <=> Thymine + NADPH + H+ (R01415, EC 1.3.1.2). Catalysed by dihydropyrimidine dehydrogenase (NADP+): 101500819.
5. (R)-5,6-Dihydrothymine => (R)-3-Ureidoisobutyrate. (R)-5,6-Dihydrothymine + H2O <=> (R)-3-Ureidoisobutyrate (R03055, EC 3.5.2.2). Catalysed by dihydropyrimidinase: 101502714.
6. (R)-3-Ureidoisobutyrate => (R)-3-Amino-2-methylpropanoate. (R)-3-Ureidoisobutyrate + H2O <=> (R)-3-Amino-2-methylpropanoate + CO2 + Ammonia (R04666, EC 3.5.1.6). Catalysed by beta-ureidopropionase: 101511688.

[Reaction sequence 2 (genes listed for only part of it)]
1. Propanoyl-CoA <=> Propenoyl-CoA. Reaction R04432 or R12356. No gene is listed for this step.
2. Propenoyl-CoA <=> 3-Hydroxypropionyl-CoA. 3-Hydroxypropionyl-CoA <=> Propenoyl-CoA + H2O (R03045, EC 4.2.1.17). Catalysed by enoyl-CoA hydratase: 101501633.
3. 3-Hydroxypropionyl-CoA <=> 3-Hydroxypropanoate. 3-Hydroxypropanoate + CoA <=> 3-Hydroxypropionyl-CoA + H2O (R03158, EC 3.1.2.4). Catalysed by 3-hydroxyisobutyryl-CoA hydrolase: 101491368, 101498073, 101502291, 101503131, 101507714.
4. 3-Hydroxypropanoate <=> 3-Oxopropanoate. 3-Hydroxypropanoate + NAD+ <=> 3-Oxopropanoate + NADH + H+ (R01608, EC 1.1.1.59). Catalysed by 3-hydroxyisobutyrate/3-hydroxypropionate dehydrogenase: 101500780.
5. 3-Oxopropanoate => Acetyl-CoA. 3-Oxopropanoate + CoA + NAD+ <=> Acetyl-CoA + CO2 + NADH + H+ (R00705, EC 1.2.1.18, 1.2.1.27). Catalysed by malonate-semialdehyde dehydrogenase (acetylating) / methylmalonate-semialdehyde dehydrogenase: 101490310. Alternatively: 3-Oxopropanoate + CoA + NADP+ <=> Acetyl-CoA + CO2 + NADPH + H+ (R00706, EC 1.2.1.18). Catalysed by malonate-semialdehyde dehydrogenase (acetylating) / methylmalonate-semialdehyde dehydrogenase: 101490310.

[Further reactions]
beta-Alanine => Pantothenate. ATP + (R)-Pantoate + beta-Alanine <=> AMP + Diphosphate + Pantothenate (R02473, EC 6.3.2.1). Catalysed by pantoate--beta-alanine ligase: 101496932.
L-Aspartate => beta-Alanine. L-Aspartate <=> beta-Alanine + CO2 (R00489, EC 4.1.1.15). Catalysed by glutamate decarboxylase: 101493333, 101507151, 101507582.
Malonyl-CoA => Acetyl-CoA. Malonyl-CoA <=> Acetyl-CoA + CO2 (R00233, EC 4.1.1.9). Catalysed by malonyl-CoA decarboxylase: 101510736.
Spermine => Spermidine + 3-Aminopropanal. Spermine + Oxygen + H2O <=> Spermidine + 3-Aminopropanal + Hydrogen peroxide (R09076, EC 1.5.3.16, 1.5.3.17). Catalysed by spermine oxidase: 101501004; polyamine oxidase: 101499173; polyamine oxidase: 101488772, 101489745, 101514322.
3-Aminopropanal => beta-Alanine. 3-Aminopropanal + NAD+ + H2O <=> beta-Alanine + NADH + H+ (R00904, EC 1.2.1.3). Catalysed by aldehyde dehydrogenase (NAD+): 101490532, 101491914, 101492709, 101497113, 101505038, 101510937, 101511680, 101511819, 101515558; aldehyde dehydrogenase family 7 member A1: 101513733.
Spermidine => 1,3-Diaminopropane + 4-Aminobutyraldehyde. Spermidine + Oxygen + H2O <=> 1,3-Diaminopropane + 4-Aminobutyraldehyde + Hydrogen peroxide (R01914, EC 1.5.3.14). Catalysed by polyamine oxidase: 101499173.
4-Aminobutyraldehyde => 4-Aminobutanoate. 4-Aminobutyraldehyde + NAD+ + H2O <=> 4-Aminobutanoate + NADH + H+ (R02549, EC 1.2.1.3). Catalysed by aldehyde dehydrogenase (NAD+): 101490532, 101491914, 101492709, 101497113, 101505038, 101510937, 101511680, 101511819, 101515558; aldehyde dehydrogenase family 7 member A1: 101513733.
1,3-Diaminopropane => 3-Aminopropanal. 1,3-Diaminopropane + Oxygen + H2O <=> 3-Aminopropanal + Ammonia + Hydrogen peroxide (R03139, EC 1.4.3.21). Catalysed by primary-amine oxidase: 101491487, 101491799, 101494680, 101494998, 101507021, 101507416, 101511923, 101512543.
Spermidine => 3-Aminopropanal. Spermidine + Oxygen + H2O <=> Putrescine + 3-Aminopropanal + Hydrogen peroxide (R09077, EC 1.5.3.17). Catalysed by polyamine oxidase: 101488772, 101489745, 101514322.

[Other genes on the map]
101491397: peroxisomal acyl-coenzyme
101493871: acyl-coenzyme
101501296: acyl-coenzyme
101509146: peroxisomal acyl-coenzyme
101514661: acyl-coenzyme

The pathway described above: beta-Alanine metabolism - Cicer arietinum (chickpea)
KEGG pathway cam00410
Class: Metabolism > Metabolism of other amino acids

[Modules complete in this genome]
Pyrimidine degradation, uracil => beta-alanine, thymine => 3-aminoisobutanoate (M00046)
